# Cellular respiration > glycolysis > cytosolic glycolysis > glyceraldehyde 3-phosphate dehydrogenase activities > NADP-dependent glyceraldehyde 3-phosphate dehydrogenase

Organism: Arabidopsis thaliana
Source: MapMan bin assignment (Mercator4 X4, Ensembl Plants 39)

Genes assigned to this bin (1):
- ALDH11A3 (aldehyde dehydrogenase 11A3)

Identifier: 2.1.1.4.2
Parent bin: Cellular respiration > glycolysis > cytosolic glycolysis > glyceraldehyde 3-phosphate dehydrogenase activities
